Glycerophospholipid metabolism - Dictyostelium purpureum (cellular slime mold)
KEGG pathway dpp00564
Organism: Dictyostelium purpureum (cellular slime mold) (Eukaryotes > Protists > Amoebozoa > Dictyostelia)
Genes are placed on KEGG's reference pathway by orthology. The organism may not use every step.
Class: Metabolism > Lipid metabolism

## Phosphatidylcholine (PC) biosynthesis, PE => PC (module M00091, complete in this genome)
Step 1: Phosphatidylethanolamine => Phosphatidyl-N-methylethanolamine. S-Adenosyl-L-methionine + Phosphatidylethanolamine <=> S-Adenosyl-L-homocysteine + Phosphatidyl-N-methylethanolamine (R02056, EC 2.1.1.17). Catalysed by phosphatidylethanolamine/phosphatidyl-N-methylethanolamine N-methyltransferase: DICPUDRAFT_75067, DICPUDRAFT_89291; phosphatidylethanolamine N-methyltransferase: DICPUDRAFT_16016.
Step 2: Phosphatidyl-N-methylethanolamine => Phosphatidyl-N-dimethylethanolamine. S-Adenosyl-L-methionine + Phosphatidyl-N-methylethanolamine <=> S-Adenosyl-L-homocysteine + Phosphatidyl-N-dimethylethanolamine (R03424, EC 2.1.1.71). Catalysed by phosphatidylethanolamine/phosphatidyl-N-methylethanolamine N-methyltransferase: DICPUDRAFT_75067, DICPUDRAFT_89291.
Step 3: Phosphatidyl-N-dimethylethanolamine => Phosphatidylcholine. S-Adenosyl-L-methionine + Phosphatidyl-N-dimethylethanolamine <=> S-Adenosyl-L-homocysteine + Phosphatidylcholine (R01320, EC 2.1.1.71). Catalysed by phosphatidylethanolamine/phosphatidyl-N-methylethanolamine N-methyltransferase: DICPUDRAFT_75067, DICPUDRAFT_89291.

## Phosphatidylethanolamine (PE) biosynthesis, ethanolamine => PE (module M00092, complete in this genome)
Step 1: Ethanolamine => Ethanolamine phosphate. ATP + Ethanolamine <=> ADP + Ethanolamine phosphate (R01468, EC 2.7.1.82). Catalysed by ethanolamine kinase: DICPUDRAFT_85862.
Step 2: Ethanolamine phosphate => CDP-ethanolamine. CTP + Ethanolamine phosphate <=> Diphosphate + CDP-ethanolamine (R02038, EC 2.7.7.14). Catalysed by ethanolamine-phosphate cytidylyltransferase: DICPUDRAFT_96326.
Step 3: CDP-ethanolamine => Phosphatidylethanolamine. CDP-ethanolamine + 1,2-Diacyl-sn-glycerol <=> CMP + Phosphatidylethanolamine (R02057, EC 2.7.8.1). Catalysed by ethanolaminephosphotransferase: DICPUDRAFT_49392, DICPUDRAFT_83742, DICPUDRAFT_94272.

## Phosphatidylethanolamine (PE) biosynthesis, PA => PS => PE (module M00093, partly present)
Step 1: Phosphatidate => CDP-diacylglycerol. CTP + Phosphatidate <=> Diphosphate + CDP-diacylglycerol (R01799, EC 2.7.7.41). Catalysed by phosphatidate cytidylyltransferase: DICPUDRAFT_44595.
Step 2: CDP-diacylglycerol => Phosphatidylserine. Reaction R01800. No gene is listed for this step.
Step 3: Phosphatidylserine => Phosphatidylethanolamine. Phosphatidylserine <=> Phosphatidylethanolamine + CO2 (R02055, EC 4.1.1.65). Catalysed by phosphatidylserine decarboxylase: DICPUDRAFT_147678, DICPUDRAFT_77743, DICPUDRAFT_55778.

## Further reactions
Choline phosphate => CDP-choline. CTP + Choline phosphate <=> Diphosphate + CDP-choline (R01890, EC 2.7.7.15). Catalysed by choline-phosphate cytidylyltransferase: DICPUDRAFT_99357.
Phosphatidylcholine => Phosphatidate. Phosphatidylcholine + H2O <=> Phosphatidate + Choline (R01310, EC 3.1.4.4). Catalysed by phospholipase D1/2: DICPUDRAFT_149141, DICPUDRAFT_55934, DICPUDRAFT_95839; phospholipase D3/4: DICPUDRAFT_30308.
Phosphatidate => 1,2-Diacyl-sn-glycerol. Phosphatidate + H2O <=> 1,2-Diacyl-sn-glycerol + Orthophosphate (R02239, EC 3.1.3.4). Catalysed by phosphatidate phosphatase LPIN: DICPUDRAFT_33329; diacylglycerol diphosphate phosphatase / phosphatidate phosphatase: DICPUDRAFT_54180, DICPUDRAFT_75571.
1,2-Diacyl-sn-glycerol => Phosphatidate. ATP + 1,2-Diacyl-sn-glycerol <=> ADP + Phosphatidate (R02240, EC 2.7.1.107). Catalysed by diacylglycerol kinase (ATP): DICPUDRAFT_147968.
1-Acyl-sn-glycero-3-phosphocholine => Phosphatidylcholine. Acyl-CoA + 1-Acyl-sn-glycero-3-phosphocholine <=> CoA + Phosphatidylcholine (R01318, EC 2.3.1.23). Catalysed by lysophospholipid acyltransferase: DICPUDRAFT_52171.
1-Acyl-sn-glycero-3-phosphocholine => sn-Glycero-3-phosphocholine. 1-Acyl-sn-glycero-3-phosphocholine + H2O <=> sn-Glycero-3-phosphocholine + Fatty acid (R02746, EC 3.1.1.5). Catalysed by lysophospholipase I: DICPUDRAFT_43087, DICPUDRAFT_74459.
sn-Glycero-3-phosphocholine => sn-Glycerol 3-phosphate + Choline. sn-Glycero-3-phosphocholine + H2O <=> Choline + sn-Glycerol 3-phosphate (R01030, EC 3.1.4.46). Catalysed by glycerophosphoryl diester phosphodiesterase: DICPUDRAFT_91533; glycerophosphodiester phosphodiesterase: DICPUDRAFT_35223.
Glycerone phosphate => Acylglycerone phosphate. Acyl-CoA + Glycerone phosphate <=> CoA + Acylglycerone phosphate (R01013, EC 2.3.1.42). Catalysed by glyceronephosphate O-acyltransferase: DICPUDRAFT_54421.
1-Acyl-sn-glycerol 3-phosphate => Phosphatidate. Phosphatidate + CoA <=> 1-Acyl-sn-glycerol 3-phosphate + Acyl-CoA (R02241, EC 2.3.1.51). Catalysed by lysocardiolipin and lysophospholipid acyltransferase: DICPUDRAFT_27831; lysophospholipid acyltransferase: DICPUDRAFT_52171.
sn-Glycerol 3-phosphate => 1-Acyl-sn-glycerol 3-phosphate. sn-Glycerol 3-phosphate + Acyl-CoA <=> 1-Acyl-sn-glycerol 3-phosphate + CoA (R00851, EC 2.3.1.15). Catalysed by glycerol-3-phosphate O-acyltransferase 3/4: DICPUDRAFT_97873.
Phosphatidylethanolamine => Phosphatidate. Phosphatidylethanolamine + H2O <=> Ethanolamine + Phosphatidate (R02051, EC 3.1.4.4). Catalysed by phospholipase D1/2: DICPUDRAFT_149141, DICPUDRAFT_55934, DICPUDRAFT_95839; phospholipase D3/4: DICPUDRAFT_30308.
1-Acyl-sn-glycero-3-phosphoethanolamine => sn-Glycero-3-phosphoethanolamine. 1-Acyl-sn-glycero-3-phosphoethanolamine + H2O <=> Fatty acid + sn-Glycero-3-phosphoethanolamine (R03416, EC 3.1.1.5). Catalysed by lysophospholipase I: DICPUDRAFT_43087, DICPUDRAFT_74459.
sn-Glycero-3-phosphoethanolamine => Ethanolamine + sn-Glycerol 3-phosphate. sn-Glycero-3-phosphoethanolamine + H2O <=> Ethanolamine + sn-Glycerol 3-phosphate (R01470, EC 3.1.4.46). Catalysed by glycerophosphoryl diester phosphodiesterase: DICPUDRAFT_91533; glycerophosphodiester phosphodiesterase: DICPUDRAFT_35223.
1-Acyl-sn-glycero-3-phosphoethanolamine => Phosphatidylethanolamine. Phosphatidylethanolamine + CoA <=> 1-Acyl-sn-glycero-3-phosphoethanolamine + Acyl-CoA (R04480, EC 2.3.1.23). Catalysed by lysophospholipid acyltransferase: DICPUDRAFT_52171.
Phosphatidylethanolamine => Phosphatidylserine. Phosphatidylethanolamine + L-Serine <=> Phosphatidylserine + Ethanolamine (R07376, EC 2.7.8.29). Catalysed by phosphatidylserine synthase 2: DICPUDRAFT_37736.
CDP-diacylglycerol => Phosphatidylglycerophosphate. CDP-diacylglycerol + sn-Glycerol 3-phosphate <=> CMP + Phosphatidylglycerophosphate (R01801, EC 2.7.8.5). Catalysed by CDP-diacylglycerol---glycerol-3-phosphate 3-phosphatidyltransferase: DICPUDRAFT_96603.
Phosphatidylglycerophosphate => Phosphatidylglycerol. Phosphatidylglycerophosphate + H2O <=> Phosphatidylglycerol + Orthophosphate (R02029, EC 3.1.3.27). Catalysed by phosphatidylglycerophosphatase: DICPUDRAFT_152793.
Monolysocardiolipin => Cardiolipin. Acyl-CoA + Monolysocardiolipin <=> CoA + Cardiolipin (R09037, EC 2.3.1.-). Catalysed by monolysocardiolipin acyltransferase: DICPUDRAFT_152315; lysocardiolipin and lysophospholipid acyltransferase: DICPUDRAFT_27831.
Phosphatidylglycerol => Cardiolipin. 2 Phosphatidylglycerol <=> Cardiolipin + Glycerol (R07390, EC 2.7.8.-). Catalysed by cardiolipin synthase A/B: DICPUDRAFT_147466.
CDP-diacylglycerol => 1-Phosphatidyl-D-myo-inositol. CDP-diacylglycerol + myo-Inositol <=> CMP + 1-Phosphatidyl-D-myo-inositol (R01802, EC 2.7.8.11). Catalysed by CDP-diacylglycerol--inositol 3-phosphatidyltransferase: DICPUDRAFT_155777.
1-Acylglycerophosphoinositol => 1-Phosphatidyl-D-myo-inositol. Acyl-CoA + 1-Acylglycerophosphoinositol <=> CoA + 1-Phosphatidyl-D-myo-inositol (R09034, EC 2.3.1.-). Catalysed by lysocardiolipin and lysophospholipid acyltransferase: DICPUDRAFT_27831; lysophospholipid acyltransferase: DICPUDRAFT_52171.
1-Acyl-sn-glycero-3-phosphoserine => Phosphatidylserine. Acyl-CoA + 1-Acyl-sn-glycero-3-phosphoserine <=> CoA + Phosphatidylserine (R09035, EC 2.3.1.-). Catalysed by lysophospholipid acyltransferase: DICPUDRAFT_52171.
1-Acyl-sn-glycero-3-phosphoglycerol => Phosphatidylglycerol. Acyl-CoA + 1-Acyl-sn-glycero-3-phosphoglycerol <=> CoA + Phosphatidylglycerol (R09036, EC 2.3.1.-). Catalysed by lysocardiolipin and lysophospholipid acyltransferase: DICPUDRAFT_27831; lysophospholipid acyltransferase: DICPUDRAFT_52171.

## Compounds on the reference map, across all species
Acyl-CoA; L-Serine; Acetaldehyde; sn-Glycerol 3-phosphate; Glycerone phosphate; Choline; Phosphatidylcholine; Ethanolamine; CDP-diacylglycerol; CDP-choline; Phosphatidylglycerol; Ethanolamine phosphate; Phosphatidylethanolamine; Phosphatidate; CDP-glycerol; CDP-ethanolamine; Choline phosphate; sn-Glycerol 1-phosphate; 1,2-Diacyl-sn-glycerol; sn-Glycero-3-phosphocholine; 1-Acyl-sn-glycerol 3-phosphate; 1-Phosphatidyl-D-myo-inositol; N-Methylethanolamine phosphate; sn-Glycero-3-phosphoethanolamine; Phosphatidyl-N-methylethanolamine; Acetylcholine; Phosphatidylserine; Acylglycerone phosphate; 1-Acylglycerophosphoinositol; L-Serine-phosphoethanolamine; Phosphatidylglycerophosphate; 2-Acyl-sn-glycerol 3-phosphate; 1-Acyl-sn-glycero-3-phosphocholine; 2-Acyl-sn-glycero-3-phosphocholine; Phosphatidyl-N-dimethylethanolamine; 1-Acyl-sn-glycero-3-phosphoethanolamine; 3-(O-Geranylgeranyl)-sn-glycerol 1-phosphate; 2,3-Bis-(O-geranylgeranyl)-sn-glycerol 1-phosphate; 2-Acyl-sn-glycero-3-phosphoethanolamine; 2-Acyl-sn-glycero-3-phosphoserine; Aminoacyl-phosphatidylglycerol; Cardiolipin; Triethanolamine; Diethanolamine; Phosphodimethylethanolamine; CDP-2,3-bis-(O-geranylgeranyl)-sn-glycerol; 1-Acyl-sn-glycero-3-phosphoserine; 1-Acyl-sn-glycero-3-phosphoglycerol; Monolysocardiolipin; Diacylglycerylhomoserine; Diacylglyceryl-N,N,N-trimethylhomoserine; 2,3-Bis-(O-geranylgeranyl)-sn-glycero-1-phospho-L-serine; 2,3-Bis-(O-phytanyl)-sn-glycerol 1-phosphate; Heptaprenylglyceryl phosphate; Heptaprenylglycerol; Diacetylheptaprenylglycerol

## Modules complete in this genome
Phosphatidylcholine (PC) biosynthesis, PE => PC (M00091)
Phosphatidylethanolamine (PE) biosynthesis, ethanolamine => PE (M00092)

## Related pathways
Glycolysis / Gluconeogenesis; Glycine, serine and threonine metabolism; Glycerolipid metabolism; Inositol phosphate metabolism; Glycosylphosphatidylinositol (GPI)-anchor biosynthesis; Ether lipid metabolism; Pyruvate metabolism
